Protein biosynthesis > ribosome biogenesis > large ribosomal subunit (LSU) > LSU processome > pre-60S ribosomal subunit nuclear export
Secale cereale, MapMan bin assignment (PLAZA 5.0)

Identifier: 17.1.2.2.2
Parent bin: Protein biosynthesis > ribosome biogenesis > large ribosomal subunit (LSU) > LSU processome
Child terms with annotated genes: Protein biosynthesis > ribosome biogenesis > large ribosomal subunit (LSU) > LSU processome > pre-60S ribosomal subunit nuclear export > NOC export complexes (7); Protein biosynthesis > ribosome biogenesis > large ribosomal subunit (LSU) > LSU processome > pre-60S ribosomal subunit nuclear export > export factor (ARX1) (1); Protein biosynthesis > ribosome biogenesis > large ribosomal subunit (LSU) > LSU processome > pre-60S ribosomal subunit nuclear export > export factor (Bud20) (1); Protein biosynthesis > ribosome biogenesis > large ribosomal subunit (LSU) > LSU processome > pre-60S ribosomal subunit nuclear export > ATP-dependent export factor (MDN1) (2); Protein biosynthesis > ribosome biogenesis > large ribosomal subunit (LSU) > LSU processome > pre-60S ribosomal subunit nuclear export > export factor (NMD3) (3); Protein biosynthesis > ribosome biogenesis > large ribosomal subunit (LSU) > LSU processome > pre-60S ribosomal subunit nuclear export > export factor (MRT4) (1)

Protein biosynthesis > ribosome biogenesis > large ribosomal subunit (LSU) > LSU processome > pre-60S ribosomal subunit nuclear export > NOC export complexes (7):
GWHGASIY010970, GWHGASIY032043, GWHGASIY032038, GWHGASIY025847, GWHGASIY001939, GWHGASIY024968, GWHGASIY008235

Protein biosynthesis > ribosome biogenesis > large ribosomal subunit (LSU) > LSU processome > pre-60S ribosomal subunit nuclear export > export factor (ARX1) (1):
GWHGASIY003067

Protein biosynthesis > ribosome biogenesis > large ribosomal subunit (LSU) > LSU processome > pre-60S ribosomal subunit nuclear export > export factor (Bud20) (1):
- GWHGASIY018316

Protein biosynthesis > ribosome biogenesis > large ribosomal subunit (LSU) > LSU processome > pre-60S ribosomal subunit nuclear export > ATP-dependent export factor (MDN1) (2):
- GWHGASIY002023
- GWHGASIY002024

Protein biosynthesis > ribosome biogenesis > large ribosomal subunit (LSU) > LSU processome > pre-60S ribosomal subunit nuclear export > export factor (NMD3) (3):
GWHGASIY002387, GWHGASIY002389, GWHGASIY004274

Protein biosynthesis > ribosome biogenesis > large ribosomal subunit (LSU) > LSU processome > pre-60S ribosomal subunit nuclear export > export factor (MRT4) (1):
GWHGASIY025562
